Aromatic amino acid biosynthesis in Idiomarina loihiensis L2TR

Genome GCF_000008465.1 (Gammaproteobacteria); 17 of 23 orthologous groups present.

- AroG2, 3-deoxy-D-arabino-heptulosonate 7-phosphate (DAHP) synthase (COG3200; EC 2.5.1.54): IL_RS06775 (WP_011234565.1, 452 aa)
- AroB, 3-dehydroquinate synthetase (COG0337; EC 4.2.3.4): IL_RS12680 (WP_011235697.1, 357 aa)
- AroQ, 3-dehydroquinate dehydratase (COG0757; EC 4.2.1.10): IL_RS11735 (WP_011235510.1, 152 aa)
- AroE, Shikimate 5-dehydrogenase (COG0169; EC 1.1.1.25): IL_RS00135 (WP_011233288.1, 279 aa)
- AroK, Shikimate kinase (COG0703; EC 2.7.1.71): IL_RS12675 (WP_011235696.1, 177 aa)
- AroA, 5-enolpyruvylshikimate-3-phosphate synthase (COG0128; EC 2.5.1.19): IL_RS06965 (WP_011234603.1, 429 aa)
- AroC, Chorismate synthase (COG0082; EC 4.2.3.5): IL_RS04535 (WP_011234143.1, 362 aa)
- PheA, Chorismate mutase (COG1605; EC 5.4.99.5): IL_RS08800 (WP_011234957.1, 380 aa)
- PheA2, Prephenate dehydratase (COG0077; EC 4.2.1.51): IL_RS00205 (WP_011233302.1, 273 aa)
- TyrA, Prephenate dehydrogenase (COG0287; EC 1.3.1.12): IL_RS08800 (WP_011234957.1, 380 aa)
- TrpE, Anthranilate/para-aminobenzoate synthases component I (COG0147): IL_RS08725 (WP_011234942.1, 460 aa), IL_RS08965 (WP_011234987.1, 532 aa)
- PabA, Anthranilate/para-aminobenzoate synthase component II (glutamine amidotransferase) (COG0512): IL_RS08970 (WP_011234988.1, 211 aa), IL_RS11930 (WP_011235547.1, 193 aa)
- TrpD, Anthranilate phosphoribosyltransferase glycosyltransferase domain (COG0547; EC 2.4.2.18): IL_RS08975 (WP_011234989.1, 337 aa)
- TrpF, Phosphoribosylanthranilate isomerase (COG0135; EC 5.3.1.24): IL_RS08980 (WP_011234990.1, 484 aa)
- TrpC, Indole-3-glycerol phosphate synthase (COG0134; EC 4.1.1.48): IL_RS08980 (WP_011234990.1, 484 aa)
- TrpA, Tryptophan synthase alpha chain (COG0159; EC 4.2.1.20): IL_RS08990 (WP_011234992.1, 269 aa)
- TrpB, Tryptophan synthase beta chain (COG0133; EC 4.2.1.20): IL_RS08985 (WP_011234991.1, 407 aa)
Not found in this genome: AroGA (COG2876), AroG1 (COG0722), AroD (COG0710), AroK2 (COG1685), AroH (COG4401), TrpB2 (COG1350)
